Drug metabolism in Oreochromis niloticus (part 1 of 4)
Subsystem of 8128 (GEMsforTrophicLevels), a genome-scale metabolic model of Oreochromis niloticus. It holds 530 reactions and 95 genes.

1. glucuronidation of 1-hydroxy ibuprofen, EC 2.4.1.17
   UDP-glucuronate + 1-hydroxy S-ibuprofen => UDP + 1-hydroxy S-ibuprofen-glucuronide  (endoplasmic reticulum)
   Genes: ENSONIG00000004624 or ENSONIG00000010731 or ENSONIG00000010735 or ENSONIG00000020570 or LOC100707235 or LOC100699344 or ENSONIG00000021087 or LOC109196241 or ENSONIG00000027491 or ENSONIG00000027852 or LOC100708034 or ENSONIG00000029855 or ENSONIG00000030092 or LOC100708305 or ENSONIG00000033191 or LOC102077549 or LOC112841630 or ENSONIG00000034086 or LOC112841656 or LOC109204527 or ENSONIG00000037642 or ENSONIG00000037955 or ENSONIG00000038341 or ENSONIG00000038601 or ENSONIG00000040042 or LOC109204569 or LOC102077353 or ENSONIG00000040648 or LOC106098479
   Evidence: PMID 9515184

2. 1HIBUPGLUitr
   1-hydroxy S-ibuprofen-glucuronide [endoplasmic reticulum] <=> 1-hydroxy S-ibuprofen-glucuronide [cytosol]

3. release of 1-hydroxy S-ibuprofen-glucuronide into hepatic vein
   1-hydroxy S-ibuprofen-glucuronide [cytosol] <=> 1-hydroxy S-ibuprofen-glucuronide [extracellular]
   Evidence: PMID 9515184

4. uptake of 1-OH-midazolam-glucuronide into hepatocytes
   1'-OH-midazolam-glucuronide [extracellular] <=> 1'-OH-midazolam-glucuronide [cytosol]
   Evidence: PMID 17498391

5. 1HMDGLUCitr
   1'-OH-midazolam-glucuronide [endoplasmic reticulum] <=> 1'-OH-midazolam-glucuronide [cytosol]

6. beta oxidation of 3-S-hydroxy-pravastatin-CoA to tatranor-CoA derivative in hepatocytes, mitochondria, EC 1.3.99.-, 4.2.1.17, 1.1.1.211, 2.3.1.16
   2 CoA + 2 FAD + 2 H2O + 2 NAD+ + 3'-S-hydroxy-pravastatin-CoA => 2 acetyl-CoA + 2 FADH2 + 2 H+ + 2 NADH + O2 + 3'-S-hydroxy-pravastatin-tetranor-CoA  (mitochondria)
   Genes: hadhab or acadvl or hadhb or hadhaa
   Evidence: PMID 1680649

7. 3HPVSTETCOAitm
   3'-S-hydroxy-pravastatin-tetranor-CoA [mitochondria] <=> 3'-S-hydroxy-pravastatin-tetranor-CoA [cytosol]

8. 3HPVSTETCOAitx
   3'-S-hydroxy-pravastatin-tetranor-CoA [peroxisome] <=> 3'-S-hydroxy-pravastatin-tetranor-CoA [cytosol]

9. 3HPVSTEThc
   H2O + 3'-S-hydroxy-pravastatin-tetranor-CoA => CoA + H+ + 3'-S-hydroxy-pravastatin-tetranor  (cytosol)

10. efflux of 3-S-hydroxy-pravastatin-tetranor into bile
   ATP [cytosol] + H2O [cytosol] + 3'-S-hydroxy-pravastatin-tetranor [cytosol] => ADP [cytosol] + H+ [cytosol] + Pi [cytosol] + 3'-S-hydroxy-pravastatin-tetranor [extracellular]
   Genes: abcg2b or abcb11b
   Evidence: PMID 16714062, 17177112

11. exit of 3-S-hydroxy-pravastatin-tetranor into hepatic vein
   3'-S-hydroxy-pravastatin-tetranor [cytosol] <=> 3'-S-hydroxy-pravastatin-tetranor [extracellular]
   Evidence: PMID 1680649, 11192473, 9804052, 16714062, 18563955

12. formation of 3-methoxy-acetaminophen in hepatocytes
   SAM + 3-hydroxy-acetaminophen => H+ + SAH + 3-methoxy-acetaminophen  (cytosol)
   Evidence: PMID 6705983, 3936286, 12418493

13. sulphation of 3-methoxy-acetaminophen in hepatocytes
   PAPS + SAH + 3-methoxy-acetaminophen => PAP + SAM + sulphate-conjugate-3-methoxy-acetaminophen  (cytosol)
   Evidence: PMID 1026559, 11215692

14. PAPitr
   PAP [endoplasmic reticulum] <=> PAP [cytosol]

15. efflux of sulphate-conjugate-3-methoxy-acetaminophen into hepatic vein
   ATP [cytosol] + H2O [cytosol] + sulphate-conjugate-3-methoxy-acetaminophen [cytosol] => ADP [cytosol] + H+ [cytosol] + Pi [cytosol] + sulphate-conjugate-3-methoxy-acetaminophen [extracellular]
   Evidence: PMID 1026559, 11215692

16. 3MEACMPitr
   3-methoxy-acetaminophen [cytosol] <=> 3-methoxy-acetaminophen [endoplasmic reticulum]

17. glucuronidation of 3-methoxy-acetaminophen in hepatocytes, EC 2.4.1.17
   SAH + UDP-glucuronate + 3-methoxy-acetaminophen => SAM + UDP + glucuronide-conjugate of 3-methoxy-acetaminophen  (endoplasmic reticulum)
   Genes: LOC100534482 or ENSONIG00000004624 or ENSONIG00000010731 or ENSONIG00000010735 or ENSONIG00000015663 or ENSONIG00000020570 or LOC100707235 or LOC100699344 or ENSONIG00000021087 or LOC109196241 or ENSONIG00000027491 or ENSONIG00000027852 or LOC100708034 or ENSONIG00000029855 or ENSONIG00000030092 or LOC100708305 or ENSONIG00000033191 or LOC102077549 or LOC112841630 or ENSONIG00000034086 or LOC112841656 or LOC109204527 or ENSONIG00000037642 or ENSONIG00000037955 or ENSONIG00000038341 or ENSONIG00000038601 or ENSONIG00000040042 or LOC109204569 or LOC102077353 or ENSONIG00000040648 or ENSONIG00000042403 or LOC106098479
   Evidence: PMID 1026559, 11215692

18. GLC3MEACPitr
   glucuronide-conjugate of 3-methoxy-acetaminophen [cytosol] <=> glucuronide-conjugate of 3-methoxy-acetaminophen [endoplasmic reticulum]

19. efflux of 3-OH-acetaminophen into hepatic vein
   ATP [cytosol] + H2O [cytosol] + 3-hydroxy-acetaminophen [cytosol] => ADP [cytosol] + H+ [cytosol] + Pi [cytosol] + 3-hydroxy-acetaminophen [extracellular]
   Evidence: PMID 1026559, 11215692

20. oxidation of 3-alpha-iso-pravastatin to 5,6-epoxy-3-alpha-iso-pravastatin in hepatocytes, EC 1.14.13.-
   H+ + NADPH + O2 + 3-alpha-iso-pravastatin => H2O + NADP+ + 5,6-epoxy-3-alpha-iso-pravastatin  (endoplasmic reticulum)
   Genes: ENSONIG00000001039 or LOC100703674 or ENSONIG00000003231 or LOC100700506 or ENSONIG00000034059 or LOC100702245 or LOC100700772
   Evidence: PMID 9929499, 1680649, 9804052, 11192474

21. 56EPPVSitr
   5,6-epoxy-3-alpha-iso-pravastatin [endoplasmic reticulum] <=> 5,6-epoxy-3-alpha-iso-pravastatin [cytosol]

22. efflux of 5,6-epoxy-3-alpha-iso-pravastatin into bile
   ATP [cytosol] + H2O [cytosol] + 5,6-epoxy-3-alpha-iso-pravastatin [cytosol] => ADP [cytosol] + H+ [cytosol] + Pi [cytosol] + 5,6-epoxy-3-alpha-iso-pravastatin [extracellular]
   Genes: abcg2b or abcb11b
   Evidence: PMID 16714062, 17177112

23. exit of 5,6-epoxy-3-alpha-iso-pravastatin into hepatic vein
   5,6-epoxy-3-alpha-iso-pravastatin [cytosol] <=> 5,6-epoxy-3-alpha-iso-pravastatin [extracellular]
   Evidence: PMID 1680649, 11192473, 9804052, 16714062, 18563955

24. exit of 5-hydroxy-fluvastatin-glucuronide into hepatic vein for excretion in urine
   5-hydroxy-fluvastatin-glucuronide [cytosol] <=> 5-hydroxy-fluvastatin-glucuronide [extracellular]
   Evidence: PMID 8104114, 11368292

25. glucuronidation of 6-beta-OH-gliclazide-glucuronide in hepatocytes
   UDP-glucuronate + 6-beta-OH-gliclazide => H+ + UDP + 6-beta-OH-gliclazide-glucuronide  (endoplasmic reticulum)
   Evidence: PMID 3984386

26. 6BHGLZGLCitr
   6-beta-OH-gliclazide-glucuronide [endoplasmic reticulum] <=> 6-beta-OH-gliclazide-glucuronide [cytosol]

27. excretion of 6-beta-OH-gliclazide-glucuronide into bile
   ATP [cytosol] + H2O [cytosol] + 6-beta-OH-gliclazide-glucuronide [cytosol] => ADP [cytosol] + H+ [cytosol] + Pi [cytosol] + 6-beta-OH-gliclazide-glucuronide [extracellular]
   Evidence: PMID 1794262

28. excretion of 6-beta-OH-gliclazide-glucuronide into hepatic vein
   6-beta-OH-gliclazide-glucuronide [cytosol] <=> 6-beta-OH-gliclazide-glucuronide [extracellular]
   Evidence: PMID 8825191

29. conversion of 6-beta-carboxy simvastatin lactone to acid form, EC 3.1.1.2
   H2O + 6'-beta-carboxy-simvastatin-lactone form => H+ + 6'-beta-carboxy-simvastatin-acid form  (cytosol)
   Genes: LOC100710431 or LOC100710697
   Evidence: PMID 1976071, 9321523

30. efflux of 6-beta-carboxy-simvastatin-acid form into bile
   ATP [cytosol] + H2O [cytosol] + 6'-beta-carboxy-simvastatin-acid form [cytosol] => ADP [cytosol] + H+ [cytosol] + Pi [cytosol] + 6'-beta-carboxy-simvastatin-acid form [extracellular]
   Evidence: PMID 19482594, 16321621, 15497697

31. uptake of 6-beta-hydroxy-lovastatin by hepatocytes
   6'-beta-hydroxy-lovastatin lactone form [extracellular] <=> 6'-beta-hydroxy-lovastatin lactone form [cytosol]
   Evidence: PMID 16714062, 19785645

32. conversion of lactone form of 6-beta-hydroxy-lovastatin to acid form, EC 3.1.1.2
   H2O + 6'-beta-hydroxy-lovastatin lactone form => H+ + 6'-beta-hydroxy-lovastatin-acid form  (cytosol)
   Genes: LOC100710431 or LOC100710697
   Evidence: PMID 7905377

33. acid catalyzed rearrangement of 6-beta-hydroxy-lovastatin-acid form
   6'-beta-hydroxy-lovastatin-acid form => 3'-hydroxy-iso-delta-4',5'-hydroxy acid form of lovastatin  (cytosol)
   Evidence: PMID 7905377

34. 6HLVSTACIDitr
   6'-beta-hydroxy-lovastatin-acid form [endoplasmic reticulum] <=> 6'-beta-hydroxy-lovastatin-acid form [cytosol]

35. 6HLVSTitr
   6'-beta-hydroxy-lovastatin lactone form [endoplasmic reticulum] <=> 6'-beta-hydroxy-lovastatin lactone form [cytosol]

36. conversion of 6-beta-hydroxy-methyl simvastatin lactone to acid form, EC 3.1.1.2
   H2O + 6'-beta-hydroxy-methyl-simvastatin-lactone form => H+ + 6'-beta-hydroxy-methyl-simvastatin-acid form  (cytosol)
   Genes: LOC100710431 or LOC100710697
   Evidence: PMID 1976071, 9321523

37. efflux of 6-beta-hydroxy-methyl-simvastatin-acid into bile
   ATP [cytosol] + H2O [cytosol] + 6'-beta-hydroxy-methyl-simvastatin-acid form [cytosol] => ADP [cytosol] + H+ [cytosol] + Pi [cytosol] + 6'-beta-hydroxy-methyl-simvastatin-acid form [extracellular]
   Evidence: PMID 19482594, 16321621, 15497697

38. uptake of 6-exomethylene-lovastatin by hepatocytes
   6'-exomethylene-lovastatin lactone form [extracellular] <=> 6'-exomethylene-lovastatin lactone form [cytosol]
   Evidence: PMID 16714062, 19785645

39. conversion of lactone form of 6-exomethylene-lovastatin to acid form, EC 3.1.1.2
   H2O + 6'-exomethylene-lovastatin lactone form => H+ + 6'-exomethylene-lovastatin-acid form  (cytosol)
   Genes: LOC100710431 or LOC100710697
   Evidence: PMID 9929499, 15772423, 1929403

40. 6MELVACIDitr
   6'-exomethylene-lovastatin-acid form [endoplasmic reticulum] <=> 6'-exomethylene-lovastatin-acid form [cytosol]

41. 6MELVSTitr
   6'-exomethylene-lovastatin lactone form [endoplasmic reticulum] <=> 6'-exomethylene-lovastatin lactone form [cytosol]

42. exit of 6-hydroxy-fluvastatin-glucuronide into hepatic vein for excretion in urine
   6-hydroxy-fluvastatin-glucuronide [cytosol] <=> 6-hydroxy-fluvastatin-glucuronide [extracellular]
   Evidence: PMID 8104114, 11368292

43. efflux of 6-hydroxy-fluvastatin into bile for excretion into faeces
   ATP [cytosol] + H2O [cytosol] + 6-hydroxy-fluvastatin [cytosol] => ADP [cytosol] + H+ [cytosol] + Pi [cytosol] + 6-hydroxy-fluvastatin [extracellular]
   Evidence: PMID 16046661, 16026004, 11368292

44. glucuronidation of 7-beta-OH-gliclazide-glucuronide in hepatocytes
   UDP-glucuronate + 7-beta-OH-gliclazide => H+ + UDP + 7-beta-OH-gliclazide-glucuronide  (endoplasmic reticulum)
   Evidence: PMID 3984386

45. 7BHGLZGLCitr
   7-beta-OH-gliclazide-glucuronide [endoplasmic reticulum] <=> 7-beta-OH-gliclazide-glucuronide [cytosol]

46. excretion of 7-beta-OH-gliclazide-glucuronide into bile
   ATP [cytosol] + H2O [cytosol] + 7-beta-OH-gliclazide-glucuronide [cytosol] => ADP [cytosol] + H+ [cytosol] + Pi [cytosol] + 7-beta-OH-gliclazide-glucuronide [extracellular]
   Evidence: PMID 1794262

47. excretion of 7-beta-OH-gliclazide-glucuronide into hepatic vein
   7-beta-OH-gliclazide-glucuronide [cytosol] <=> 7-beta-OH-gliclazide-glucuronide [extracellular]
   Evidence: PMID 8825191

48. oxidation of 3-alpha-iso-pravastatin to 7-hydroxy-3-alpha-iso-pravastatin in hepatocytes, EC 1.14.13.-
   H+ + NADPH + O2 + 3-alpha-iso-pravastatin => H2O + NADP+ + 7-hydroxy-3-alpha-iso-pravastatin  (endoplasmic reticulum)
   Genes: ENSONIG00000001039 or LOC100703674 or ENSONIG00000003231 or LOC100700506 or ENSONIG00000034059 or LOC100702245 or LOC100700772
   Evidence: PMID 9929499, 1680649, 9804052, 11192474

49. 7HPVSitr
   7-hydroxy-3-alpha-iso-pravastatin [endoplasmic reticulum] <=> 7-hydroxy-3-alpha-iso-pravastatin [cytosol]

50. efflux of 7-hydroxy-3-alpha-iso-pravastatin into bile
   ATP [cytosol] + H2O [cytosol] + 7-hydroxy-3-alpha-iso-pravastatin [cytosol] => ADP [cytosol] + H+ [cytosol] + Pi [cytosol] + 7-hydroxy-3-alpha-iso-pravastatin [extracellular]
   Genes: abcg2b or abcb11b
   Evidence: PMID 16714062, 17177112

51. exit of 7-hydroxy-3-alpha-iso-pravastatin into hepatic vein
   7-hydroxy-3-alpha-iso-pravastatin [cytosol] <=> 7-hydroxy-3-alpha-iso-pravastatin [extracellular]
   Evidence: PMID 1680649, 11192473, 9804052, 16714062, 18563955

52. uptake of allopurinol by the enterocytes
   H+ [extracellular] + allopurinol [extracellular] => H+ [cytosol] + allopurinol [cytosol]
   Genes: LOC100692982
   Evidence: PMID 17655371

53. oxidation of allopurinol to oxypurinol in hepatocytes, EC 1.17.3.2, 1.2.3.1
   H2O + O2 + allopurinol => H2O2 + oxypurinol  (cytosol)
   Genes: xdh or aox6
   Evidence: PMID 17655371

54. conjugation of oxypurinol to oxypurinol-1-riboside
   oxypurinol + udp-ribose => H+ + UDP + oxypurinol-1-riboside  (cytosol)
   Evidence: PMID 17655371

55. release of oxypurinol-1-riboside into hepatic vein
   oxypurinol-1-riboside [cytosol] <=> oxypurinol-1-riboside [extracellular]
   Evidence: PMID 17655371

56. conjugation of oxypurinol to oxypurinol-7-riboside
   oxypurinol + udp-ribose => H+ + UDP + oxypurinol-7-riboside  (cytosol)
   Evidence: PMID 17655371

57. release of oxypurinol-7-riboside into hepatic vein
   oxypurinol-7-riboside [cytosol] <=> oxypurinol-7-riboside [extracellular]
   Evidence: PMID 17655371

58. uptake of oxypurinol by hepatocytes
   oxypurinol [extracellular] <=> oxypurinol [cytosol]
   Genes: LOC100694200 or LOC100700121 or ENSONIG00000017616
   Evidence: PMID 17655371

59. release of oxypurinol into portal blood
   H+ [cytosol] + oxypurinol [cytosol] <=> H+ [extracellular] + oxypurinol [extracellular]
   Evidence: PMID 17655371

60. uptake of allopurinol by the hepatocytes
   allopurinol [extracellular] <=> allopurinol [cytosol]
   Genes: LOC100694200 or LOC100700121 or ENSONIG00000017616
   Evidence: PMID 17655371

61. uptake of acetaminophen-glutathione-conjugate into the enterocytes
   acetaminophen-glutathione-conjugate [extracellular] <=> acetaminophen-glutathione-conjugate [cytosol]
   Evidence: PMID 533560

62. ACMPGLUTitr
   acetaminophen-glutathione-conjugate [cytosol] <=> acetaminophen-glutathione-conjugate [endoplasmic reticulum]

63. ACMPGLUTTRsc
   acetaminophen-glutathione-conjugate => glutamate + cysteine-conjugate-acetaminophen + glycine  (endoplasmic reticulum)

64. CYSACMPitr
   cysteine-conjugate-acetaminophen [endoplasmic reticulum] <=> cysteine-conjugate-acetaminophen [cytosol]

65. acetylation of cysteine-conjugate-acetaminophen in hepatocytes
   acetyl-CoA + cysteine-conjugate-acetaminophen => CoA + H+ + acetaminophen-mercapturate-conjugate/N-acetyl-cysteine-acetaminophen  (cytosol)
   Evidence: PMID 11215692

66. efflux of cysteine-conjugate-acetaminophen into hepatic vein
   ATP [cytosol] + H2O [cytosol] + cysteine-conjugate-acetaminophen [cytosol] => ADP [cytosol] + H+ [cytosol] + Pi [cytosol] + cysteine-conjugate-acetaminophen [extracellular]
   Evidence: PMID 1026559, 11215692

67. GLYitr
   glycine [endoplasmic reticulum] <=> glycine [cytosol]

68. uptake of acetaminophen by enterocytes
   acetaminophen/paracetamol [extracellular] <=> acetaminophen/paracetamol [cytosol]
   Evidence: PMID 8165189, 34689

69. sulphation of acetaminophen in hepatocytes, EC 2.8.2.1
   PAPS + acetaminophen/paracetamol => H+ + PAP + sulphate-conjugate-acetaminophen  (cytosol)
   Genes: sult5a1 or ENSONIG00000007254 or LOC109194326 or LOC109194237 or LOC100689712 or LOC109194288 or LOC100706428 or ENSONIG00000039142 or LOC100694390 or ENSONIG00000039747 or LOC100694119
   Evidence: PMID 2088871, 11535246, 9194521, 11215692

70. efflux of acetaminophen-sulphate into hepatic vein
   ATP [cytosol] + H2O [cytosol] + sulphate-conjugate-acetaminophen [cytosol] => ADP [cytosol] + H+ [cytosol] + Pi [cytosol] + sulphate-conjugate-acetaminophen [extracellular]
   Genes: LOC100712200 or abcc4 or ENSONIG00000011902
   Evidence: PMID 17640958

71. ACMPitr
   acetaminophen/paracetamol [cytosol] <=> acetaminophen/paracetamol [endoplasmic reticulum]

72. glucuronidation of acetaminophen in hepatocytes, EC 2.4.1.17
   UDP-glucuronate + acetaminophen/paracetamol => H+ + UDP + Acetaminophen glucuronide  (endoplasmic reticulum)
   Genes: LOC100534482 or ENSONIG00000004624 or ENSONIG00000010731 or ENSONIG00000010735 or ENSONIG00000015663 or ENSONIG00000020570 or LOC100707235 or LOC100699344 or ENSONIG00000021087 or LOC109196241 or ENSONIG00000027491 or ENSONIG00000027852 or LOC100708034 or ENSONIG00000029855 or ENSONIG00000030092 or LOC100708305 or ENSONIG00000033191 or LOC102077549 or LOC112841630 or ENSONIG00000034086 or LOC112841656 or LOC109204527 or ENSONIG00000037642 or ENSONIG00000037955 or ENSONIG00000038341 or ENSONIG00000038601 or ENSONIG00000040042 or LOC109204569 or LOC102077353 or ENSONIG00000040648 or ENSONIG00000042403 or LOC106098479
   Evidence: PMID 11714888, 11215692

73. ACMPGLUitr
   Acetaminophen glucuronide [endoplasmic reticulum] <=> Acetaminophen glucuronide [cytosol]

74. NAPQIhr
   H+ + NADPH + O2 + acetaminophen/paracetamol => 2 H2O + NADP+ + NAPQI  (endoplasmic reticulum)

75. TMACMPhr
   5 H+ + 6 NADPH + O2 + SAM + NAPQI + PAPS => 5 H2O + 6 NADP+ + SAH + thiomethyl-conjugate-acetaminophen + PAP  (endoplasmic reticulum)

76. glucuronidation of thiomethyl-acetaminophen conjugate in hepatocytes
   UDP-glucuronate + thiomethyl-conjugate-acetaminophen => H+ + UDP + glucuronide-thiomethyl-acetaminophen conjugate  (endoplasmic reticulum)
   Evidence: PMID 1026559

77. GTACMPitr
   glucuronide-thiomethyl-acetaminophen conjugate [cytosol] <=> glucuronide-thiomethyl-acetaminophen conjugate [endoplasmic reticulum]

78. formation of thiomethyl-sulphoxide-conjugate of acetaminophen in hepatocytes
   H+ + NADPH + O2 + thiomethyl-conjugate-acetaminophen => H2O + NADP+ + thiomethyl-sulphoxide-conjugate-acetaminophen  (endoplasmic reticulum)
   Evidence: PMID 11215692

79. glucuronidation of thiomethyl-sulphoxide-conjugate of acetaminophen in hepatocytes
   UDP-glucuronate + thiomethyl-sulphoxide-conjugate-acetaminophen => H+ + UDP + thiomethyl-sulphoxide-acetaminophen-glucuronide  (endoplasmic reticulum)
   Evidence: PMID 1026559

80. TSACMGLUCitr
   thiomethyl-sulphoxide-acetaminophen-glucuronide [cytosol] <=> thiomethyl-sulphoxide-acetaminophen-glucuronide [endoplasmic reticulum]

81. THSACMPitr
   thiomethyl-sulphoxide-conjugate-acetaminophen [endoplasmic reticulum] <=> thiomethyl-sulphoxide-conjugate-acetaminophen [cytosol]

82. sulphation of thiomethyl-sulphoxide-conjugate of acetaminophen in hepatocytes
   PAPS + thiomethyl-sulphoxide-conjugate-acetaminophen => H+ + PAP + thiomethyl-sulphoxide-acetaminophen-sulphate  (cytosol)
   Evidence: PMID 1026559

83. efflux of thiomethyl-sulphoxide-acetaminophen-sulphate into hepatic vein
   ATP [cytosol] + H2O [cytosol] + thiomethyl-sulphoxide-acetaminophen-sulphate [cytosol] => ADP [cytosol] + H+ [cytosol] + Pi [cytosol] + thiomethyl-sulphoxide-acetaminophen-sulphate [extracellular]
   Evidence: PMID 1026559, 11215692

84. TMACMPitr
   thiomethyl-conjugate-acetaminophen [endoplasmic reticulum] <=> thiomethyl-conjugate-acetaminophen [cytosol]

85. sulphation of thiomethyl-acetaminophen conjugate in hepatocytes
   PAPS + thiomethyl-conjugate-acetaminophen => H+ + PAP + sulphate-conjugate of thiomethyl-acetaminophen  (cytosol)
   Evidence: PMID 1026559

86. efflux of sulphate-thiomethyl-acetaminophen conjugate into hepatic vein
   ATP [cytosol] + H2O [cytosol] + sulphate-conjugate of thiomethyl-acetaminophen [cytosol] => ADP [cytosol] + H+ [cytosol] + Pi [cytosol] + sulphate-conjugate of thiomethyl-acetaminophen [extracellular]
   Evidence: PMID 1026559, 11215692

87. uptake of allopurinol by the enterocytes
   Na+ [extracellular] + allopurinol [extracellular] => Na+ [cytosol] + allopurinol [cytosol]
   Genes: LOC100692982 or slc28a1
   Evidence: PMID 14625347, 17722647

88. efflux of AM1Ac-cyclosporine into hepatic vein
   AM1Ac (cyclosporine) [cytosol] <=> AM1Ac (cyclosporine) [extracellular]
   Evidence: PMID 1788988, 8361996, 8595701, 3276417

89. efflux of AM1c-glucuronide into bile
   ATP [cytosol] + H2O [cytosol] + AM1c-glucuronide (cyclosporine) [cytosol] => ADP [cytosol] + H+ [cytosol] + Pi [cytosol] + AM1c-glucuronide (cyclosporine) [extracellular]
   Evidence: PMID 8361996, 8595701, 3276417, 1788988

90. uptake of atorvastatin by enterocytes by MCT1
   H+ [extracellular] + atorvastatin-acid [extracellular] <=> H+ [cytosol] + atorvastatin-acid [cytosol]
   Genes: slc16a1a or LOC100708667
   Evidence: PMID 10751037, 14695265, 9639576

91. uptake of atorvastatin by enterocytes
   HCO3- [cytosol] + atorvastatin-acid [extracellular] <=> HCO3- [extracellular] + atorvastatin-acid [cytosol]
   Genes: slco2b1
   Evidence: PMID 21710988

92. passive diffusion of atorvastatin into enterocytes
   atorvastatin-acid [extracellular] <=> atorvastatin-acid [cytosol]
   Evidence: PMID 21710988, 14531725

93. lactonization of atorvastatin in hepatocytes
   ATP + atorvastatin-acid => AMP + PPi + atorvastatin-lactone  (cytosol)
   Evidence: PMID 11038166, 14531725, 11950779

94. conversion of lactone to acid form of atorvastatin in hepatocytes, EC 3.1.1.2
   H2O + atorvastatin-lactone => H+ + atorvastatin-acid  (cytosol)
   Genes: LOC100710431 or LOC100710697
   Evidence: PMID 11038166, 14531725, 11950779

95. ATVACIDitr
   atorvastatin-acid [cytosol] <=> atorvastatin-acid [endoplasmic reticulum]

96. oxidation of atorvastatin acid to 2-hydroxy-atorvastatin-acid in hepatocytes, EC 1.14.13.-, 1.14.14.1
   H+ + NADPH + O2 + atorvastatin-acid => H2O + NADP+ + 2-hydroxy-atorvastatin-acid / ortho-hydroxy-atorvastatin acid  (endoplasmic reticulum)
   Genes: ENSONIG00000001039 or LOC100703674 or ENSONIG00000003231 or LOC100700506 or ENSONIG00000034059 or LOC100702245 or LOC100700772
   Evidence: PMID 14531725, 9804052, 12036392, 15998357, 16388406, 18720283

97. glucuronidation of 2-hydroxy-atorvastatin-acid in hepatocytes, EC 2.4.1.17
   UDP-glucuronate + 2-hydroxy-atorvastatin-acid / ortho-hydroxy-atorvastatin acid => UDP + 2-hydroxy-atorvastatin-acyl-glucuronide  (endoplasmic reticulum)
   Genes: ENSONIG00000004624 or ENSONIG00000010731 or ENSONIG00000010735 or ENSONIG00000020570 or LOC100707235 or LOC100699344 or ENSONIG00000021087 or LOC109196241 or ENSONIG00000027491 or ENSONIG00000027852 or LOC100708034 or ENSONIG00000029855 or ENSONIG00000030092 or LOC100708305 or ENSONIG00000033191 or LOC102077549 or LOC112841630 or ENSONIG00000034086 or LOC112841656 or LOC109204527 or ENSONIG00000037642 or ENSONIG00000037955 or ENSONIG00000038341 or ENSONIG00000038601 or ENSONIG00000040042 or LOC109204569 or LOC102077353 or ENSONIG00000040648 or LOC106098479
   Evidence: PMID 17470524, 16258024

98. 2HATVACIDGLUCitr
   2-hydroxy-atorvastatin-acyl-glucuronide [endoplasmic reticulum] <=> 2-hydroxy-atorvastatin-acyl-glucuronide [cytosol]

99. 2HATVACIDitr
   2-hydroxy-atorvastatin-acid / ortho-hydroxy-atorvastatin acid [endoplasmic reticulum] <=> 2-hydroxy-atorvastatin-acid / ortho-hydroxy-atorvastatin acid [cytosol]

100. conversion of 2-hydroxy-atorvastatin-acid to its lactone form in hepatocytes
   ATP + 2-hydroxy-atorvastatin-acid / ortho-hydroxy-atorvastatin acid => AMP + PPi + 2-hydroxy-atorvastatin-lactone / ortho-hydroxy-atorvastatin lactone  (cytosol)
   Evidence: PMID 11038166, 14531725, 11950779

101. conversion of 2-hydroxy-atorvastatin-lactone to its acid form in hepatocytes, EC 3.1.1.2
   H2O + 2-hydroxy-atorvastatin-lactone / ortho-hydroxy-atorvastatin lactone => H+ + 2-hydroxy-atorvastatin-acid / ortho-hydroxy-atorvastatin acid  (cytosol)
   Genes: LOC100710431 or LOC100710697
   Evidence: PMID 11038166, 14531725, 11950779

102. efflux of 2-hydroxy-atorvastatin-acid into portal blood
   2-hydroxy-atorvastatin-acid / ortho-hydroxy-atorvastatin acid [cytosol] <=> 2-hydroxy-atorvastatin-acid / ortho-hydroxy-atorvastatin acid [extracellular]
   Evidence: PMID 14531725, 9804052, 12036392, 18720283

103. uptake of 2-hydroxy-atorvastatin-acid into hepatocytes
   HCO3- [cytosol] + 2-hydroxy-atorvastatin-acid / ortho-hydroxy-atorvastatin acid [extracellular] <=> HCO3- [extracellular] + 2-hydroxy-atorvastatin-acid / ortho-hydroxy-atorvastatin acid [cytosol]
   Genes: slco2b1
   Evidence: PMID 21942630

104. uptake of 2-hydroxy-atorvastatin-lactone into hepatocytes
   HCO3- [cytosol] + 2-hydroxy-atorvastatin-lactone / ortho-hydroxy-atorvastatin lactone [extracellular] <=> HCO3- [extracellular] + 2-hydroxy-atorvastatin-lactone / ortho-hydroxy-atorvastatin lactone [cytosol]
   Genes: slco2b1
   Evidence: PMID 21942630

105. efflux of 2-hydroxy-atorvastatin-lactone into portal blood
   2-hydroxy-atorvastatin-lactone / ortho-hydroxy-atorvastatin lactone [cytosol] <=> 2-hydroxy-atorvastatin-lactone / ortho-hydroxy-atorvastatin lactone [extracellular]
   Evidence: PMID 14531725, 9804052, 12036392, 18720283

106. uptake of 3-alpha-5-beta-dihydroxy pravastatin by hepatocytes
   HCO3- [cytosol] + 3'-alpha,5'beta-dihydroxy-pravastatin / 3'-alpha5'beta6'beta-trihydroxy pravastatin [extracellular] <=> HCO3- [extracellular] + 3'-alpha,5'beta-dihydroxy-pravastatin / 3'-alpha5'beta6'beta-trihydroxy pravastatin [cytosol]
   Genes: slco2b1
   Evidence: PMID 17177112

107. 3-alpha-5-beta-dihydroxy pravastatin exit into portal blood
   3'-alpha,5'beta-dihydroxy-pravastatin / 3'-alpha5'beta6'beta-trihydroxy pravastatin [cytosol] <=> 3'-alpha,5'beta-dihydroxy-pravastatin / 3'-alpha5'beta6'beta-trihydroxy pravastatin [extracellular]
   Evidence: PMID 11192473

108. 35DHPVSitr
   3'-alpha,5'beta-dihydroxy-pravastatin / 3'-alpha5'beta6'beta-trihydroxy pravastatin [endoplasmic reticulum] <=> 3'-alpha,5'beta-dihydroxy-pravastatin / 3'-alpha5'beta6'beta-trihydroxy pravastatin [cytosol]

109. uptake of 3-hydroxy pravastatin by hepatocytes
   HCO3- [cytosol] + 3'-S-hydroxy-pravastatin [extracellular] <=> HCO3- [extracellular] + 3'-S-hydroxy-pravastatin [cytosol]
   Genes: slco2b1
   Evidence: PMID 17177112

110. efflux of 3-S-hydroxy-pravastatin into bile
   ATP [cytosol] + H2O [cytosol] + 3'-S-hydroxy-pravastatin [cytosol] => ADP [cytosol] + H+ [cytosol] + Pi [cytosol] + 3'-S-hydroxy-pravastatin [extracellular]
   Genes: abcg2b or abcb11b
   Evidence: PMID 16714062, 17177112

111. 3-hydroxy pravastatin exit into portal blood
   3'-S-hydroxy-pravastatin [cytosol] <=> 3'-S-hydroxy-pravastatin [extracellular]
   Evidence: PMID 11192473

112. 3HPVSitr
   3'-S-hydroxy-pravastatin [endoplasmic reticulum] <=> 3'-S-hydroxy-pravastatin [cytosol]

113. 3HPVSCOAhc
   ATP + CoA + 3'-S-hydroxy-pravastatin => AMP + PPi + 3'-S-hydroxy-pravastatin-CoA  (cytosol)

114. 3HPVSCOAitm
   3'-S-hydroxy-pravastatin-CoA [mitochondria] <=> 3'-S-hydroxy-pravastatin-CoA [cytosol]

115. 3HPVSCOAitx
   3'-S-hydroxy-pravastatin-CoA [cytosol] <=> 3'-S-hydroxy-pravastatin-CoA [peroxisome]

116. beta oxidation of 3-S-hydroxy-pravastatin-CoA to tetranor-CoA in hepatocytes, peroxisomes, EC 1.3.3.6, 4.2.1.17, 1.1.1.35, 2.3.1.16
   2 CoA + 2 H2O + 2 NAD+ + O2 + 3'-S-hydroxy-pravastatin-CoA => 2 acetyl-CoA + 2 H+ + 2 H2O2 + 2 NADH + 3'-S-hydroxy-pravastatin-tetranor-CoA  (peroxisome)
   Genes: hsd17b4 or acox1 or ehhadh
   Evidence: PMID 1680649

117. uptake of 3-alpha-iso-pravastatin by hepatocytes
   HCO3- [cytosol] + 3-alpha-iso-pravastatin [extracellular] <=> HCO3- [extracellular] + 3-alpha-iso-pravastatin [cytosol]
   Genes: slco2b1
   Evidence: PMID 17177112

118. efflux of 3-alpha-iso-pravastatin into bile
   ATP [cytosol] + H2O [cytosol] + 3-alpha-iso-pravastatin [cytosol] => ADP [cytosol] + H+ [cytosol] + Pi [cytosol] + 3-alpha-iso-pravastatin [extracellular]
   Genes: abcg2b or abcb11b
   Evidence: PMID 16714062, 17177112

119. 3-alpha-iso-pravastatin exit into portal blood
   3-alpha-iso-pravastatin [cytosol] <=> 3-alpha-iso-pravastatin [extracellular]
   Evidence: PMID 11192473

120. 3ISPVSitr
   3-alpha-iso-pravastatin [endoplasmic reticulum] <=> 3-alpha-iso-pravastatin [cytosol]

121. uptake of 4-hydroxy-atorvastatin-acid into hepatocytes
   HCO3- [cytosol] + 4-hydroxy-atorvastatin-acid / para-hydroxy-atorvastatin acid [extracellular] <=> HCO3- [extracellular] + 4-hydroxy-atorvastatin-acid / para-hydroxy-atorvastatin acid [cytosol]
   Genes: slco2b1
   Evidence: PMID 21942630

122. efflux of 4-hydroxy-atorvastatin-acid into portal blood
   4-hydroxy-atorvastatin-acid / para-hydroxy-atorvastatin acid [cytosol] <=> 4-hydroxy-atorvastatin-acid / para-hydroxy-atorvastatin acid [extracellular]
   Evidence: PMID 14531725, 9804052, 12036392, 18720283

123. conversion of 4-hydroxy-atorvastatin-lactone to its acid form in hepatocytes
   ATP + 4-hydroxy-atorvastatin-acid / para-hydroxy-atorvastatin acid => AMP + PPi + 4-hydroxy-atorvastatin-lactone / para-hydroxy-atorvastatin lactone  (cytosol)
   Evidence: PMID 11038166, 14531725, 11950779

124. conversion of 4-hydroxy-atorvastatin-lactone to its acid form in hepatocytes, EC 3.1.1.2
   H2O + 4-hydroxy-atorvastatin-lactone / para-hydroxy-atorvastatin lactone => H+ + 4-hydroxy-atorvastatin-acid / para-hydroxy-atorvastatin acid  (cytosol)
   Genes: LOC100710431 or LOC100710697
   Evidence: PMID 11038166, 14531725, 11950779

125. 4HATVACIDitr
   4-hydroxy-atorvastatin-acid / para-hydroxy-atorvastatin acid [endoplasmic reticulum] <=> 4-hydroxy-atorvastatin-acid / para-hydroxy-atorvastatin acid [cytosol]

126. efflux of 4-hydroxy-atorvastatin-lactone into portal blood
   4-hydroxy-atorvastatin-lactone / para-hydroxy-atorvastatin lactone [cytosol] <=> 4-hydroxy-atorvastatin-lactone / para-hydroxy-atorvastatin lactone [extracellular]
   Evidence: PMID 14531725, 9804052, 12036392, 18720283

127. uptake of 4-hydroxy-atorvastatin-lactone into hepatocytes
   HCO3- [cytosol] + 4-hydroxy-atorvastatin-lactone / para-hydroxy-atorvastatin lactone [extracellular] <=> HCO3- [extracellular] + 4-hydroxy-atorvastatin-lactone / para-hydroxy-atorvastatin lactone [cytosol]
   Genes: slco2b1
   Evidence: PMID 21942630

128. 4HATVLACitr
   4-hydroxy-atorvastatin-lactone / para-hydroxy-atorvastatin lactone [endoplasmic reticulum] <=> 4-hydroxy-atorvastatin-lactone / para-hydroxy-atorvastatin lactone [cytosol]

129. uptake of 6-epi-pravastatin by hepatocytes
   HCO3- [cytosol] + 6-epipravastatin [extracellular] <=> HCO3- [extracellular] + 6-epipravastatin [cytosol]
   Genes: slco2b1
   Evidence: PMID 17177112

130. efflux of 6-epipravastatin into bile
   ATP [cytosol] + H2O [cytosol] + 6-epipravastatin [cytosol] => ADP [cytosol] + H+ [cytosol] + Pi [cytosol] + 6-epipravastatin [extracellular]
   Genes: abcg2b or abcb11b
   Evidence: PMID 16714062, 17177112